Lipid metabolism > fatty acid biosynthesis > acetyl-CoA generation > plastidial pyruvate dehydrogenase complex > E1 pyruvate dehydrogenase subcomplex > subunit alpha
Petunia axillaris, MapMan bin assignment (PLAZA 5.0)

Identifier: 5.1.2.2.1.1
Parent bin: Lipid metabolism > fatty acid biosynthesis > acetyl-CoA generation > plastidial pyruvate dehydrogenase complex > E1 pyruvate dehydrogenase subcomplex

Genes assigned to this bin (1):
- Peaxi162Scf00047g02454
